Organism: Halorubrum saccharovorum DSM 1137. Proteins placed by automatic annotation (unreviewed entries).

Sub-pathway: 5-aminolevulinate from L-glutamyl-tRNA(Glu)
Step 1 of 2: glutamyl-tRNA reductase (EC 1.2.1.70). Genes: hemA (C471_04180, M0E570)
  (S)-4-amino-5-oxopentanoate + tRNA(Glu) + NADP(+) = L-glutamyl-tRNA(Glu) + NADPH + H(+) [RHEA:12344]
Step 2 of 2: glutamate-1-semialdehyde 2,1-aminomutase (EC 5.4.3.8). Genes: hemL (C471_07135, M0E1W5)
  (S)-4-amino-5-oxopentanoate = 5-aminolevulinate [RHEA:14265]

Sub-pathway: coproporphyrinogen-III from 5-aminolevulinate
Step 1 of 4: porphobilinogen synthase (EC 4.2.1.24). Genes: C471_08150 (M0E0G0)
  2 5-aminolevulinate = porphobilinogen + 2 H2O + H(+) [RHEA:24064]

Pathway: protoporphyrin-IX biosynthesis (porphyrin-containing compound metabolism) in Halorubrum saccharovorum DSM 1137.
